2763662.3 (emmamglass/ProbioticsAndWomensHealth): Purine metabolism
Organism: Yeguia hominis
66 reactions and 74 genes.
The model file names no subsystems; reactions are grouped by the subsystem or pathway that their identifiers have in BiGG, VMH, KEGG or MetaCyc, so a group may be only a fragment of its pathway.
Identifiers like rbp:B6259_08715 are KEGG genes, often of other species, which seem to stand in for this genome's matching genes.

1. Atp:Damp Phosphotransferase (rxn32473_c), EC 2.7.4.11, 2.7.4.3
   dAMP + ATP + H+ <-> dADP + ADP  (cytosol)
   Genes: rbp:B6259_08715

2. 2'-Deoxyadenosine 5'-diphosphate:oxidized-thioredoxin (rxn30428_c), EC 1.17.4.1
   ADP + trdrd <-> H2O + dADP + trdox  (cytosol)
   Genes: tvo:TVG0096052 or bdo:EL88_08920 or oat:OAN307_c37770

3. 2'-Deoxyguanosine 5'-diphosphate:oxidized-thioredoxin (rxn30429_c), EC 1.17.4.1
   GDP + trdrd <-> H2O + dGDP + trdox  (cytosol)
   Genes: tvo:TVG0096052 or bdo:EL88_08920 or oat:OAN307_c37770

4. Dgmp Phosphotransferase (rxn32939_c), EC 2.7.4.12, 2.7.4.8
   dGMP + ATP + H+ <-> dGDP + ADP  (cytosol)
   Genes: capr:EQM14_06300

5. Adenylokinase (rxn27685_c), EC 2.7.4.3
   AMP + ATP + H+ <-> 2 ADP  (cytosol)
   Genes: rbp:B6259_08715

6. Adenylate Cyclase, Nucleus (rxn35429_c), EC 4.6.1.1
   ATP -> cAMP + PPi + H+  (cytosol)
   Genes: bof:FQV39_14950 or moc:BB934_28650 or arp:NIES39_E02730 or cls:CXIVA_14750 or aba:Acid345_2395 or msl:Msil_1887 or lfs:HFV01_24045 or ter:Tery_3412 or capr:EQM14_05670 or dar:Daro_1993 or bop:AXW83_02290 or theu:HPC62_03255

7. Guanylate Cyclase, Nucleus (rxn35443_c), EC 4.6.1.1, 4.6.1.2
   GTP -> cGMP + PPi + H+  (cytosol)
   Genes: bof:FQV39_14950 or moc:BB934_28650 or arp:NIES39_E02730 or cls:CXIVA_14750 or aba:Acid345_2395 or msl:Msil_1887 or lfs:HFV01_24045 or ter:Tery_3412 or capr:EQM14_05670 or dar:Daro_1993 or bop:AXW83_02290 or theu:HPC62_03255

8. 3.6.4.9-RXN (rxn38233_c), EC 3.6.1.15, 3.6.1.3, 3.6.1.5
   H2O + ATP -> ADP + Phosphate + H+  (cytosol)
   Genes: rbp:B6259_00435 or dpm:FNV33_08430 or gim:F1728_27665 or cpor:BED41_15880 or mthd:A3224_06475 or arf:AR1Y2_1817 or csr:Cspa_c51660 or saf:SULAZ_1426 or play:DNR44_009970 or dvl:Dvul_0060 or aaxa:NCTC10138_00241

9. 1-(5'-Phosphoribosyl)-5-Amino-4-Imidazolecarboxamide:Pyrophosphate Phosphoribosyltransferase (rxn03039_c), EC 2.4.2.7
   5-Amino-4-imidazolecarboxyamide + PRPP -> AICAR + PPi + H+  (cytosol)
   Genes: syf:Synpcc7942_2454 or ruk:A4V00_09140

10. 6-N-(1,2-Dicarboxyethyl)Amp Amp-Lyase (rxn35698_c), EC 4.3.2.2
   SAICAR <-> Fumarate + AICAR  (cytosol)
   Genes: ruj:E5Z56_09630

11. 6-N-(1,2-dicarboxyethyl)AMP AMP-lyase (rxn27708_c), EC 4.3.2.2
   Adenylosuccinate <-> AMP + Fumarate  (cytosol)
   Genes: ruj:E5Z56_09630

12. 10-Formyltetrahydrofolate:5'-phosphoribosyl-5-amino-4- (rxn27692_c), EC 2.1.2.3
   10-Formyltetrahydrofolate + AICAR <-> Tetrahydrofolate + FAICAR  (cytosol)
   Genes: bcae:A4V03_10265

13. Phosphoribosylglycinamide Formyltransferase (rxn32750_c), EC 2.1.2.2
   10-Formyltetrahydrofolate + GAR <-> H+ + Tetrahydrofolate + N-Formyl-GAR  (cytosol)
   Genes: rbp:B6259_08335

14. Phosphoribosylformylglycinamidine Synthase (rxn32174_c), EC 6.3.5.3
   H2O + ATP + L-Glutamine + N-Formyl-GAR -> ADP + Phosphate + L-Glutamate + H+ + 5'-Phosphoribosylformylglycinamidine  (cytosol)
   Genes: capr:EQM14_03010

15. Phosphoribosylformylglycinamidine Cyclo-Ligase (rxn32851_c), EC 6.3.3.1
   5'-Phosphoribosylformylglycinamidine + ATP <-> AIR + ADP + Phosphate + H+  (cytosol)
   Genes: bpro:PMF13cell1_05378 or capr:EQM14_08605 or clt:CM240_2724

16. IMP 1,2-hydrolase (decyclizing) (rxn30710_c), EC 2.1.2.3, 3.5.4.10
   FAICAR -> H2O + IMP  (cytosol)
   Genes: rim:ROI_10440 or bcae:A4V03_10265

17. ADENYLOSUCCINATE-SYNTHASE-RXN (rxn27686_c), EC 6.3.4.4
   IMP + GTP + L-Aspartate -> Adenylosuccinate + Phosphate + GDP + 2 H+  (cytosol)
   Genes: phx:KGNDJEFE_02188

18. IMP dehydrogenase (rxn27944_c), EC 1.1.1.205
   H2O + NAD + IMP <-> NADH + H+ + XMP  (cytosol)
   Genes: ruk:A4V00_09020 or halp:DOS48_04445

19. Gmp Synthetase (rxn27919_c), EC 6.3.4.1, 6.3.5.2
   ATP + NH3 + XMP -> PPi + AMP + 3 H+ + GMP  (cytosol)
   Genes: fpla:A4U99_07100 or rbp:B6259_04090

20. Guanylate Kinase (rxn32176_c), EC 2.7.4.8
   ATP + H+ + GMP <-> GDP + ADP  (cytosol)
   Genes: capr:EQM14_06300

21. 5'-AMP nucleotidase (rxn30908_c), EC 3.1.3.5
   H2O + GMP <-> Phosphate + Guanosine  (cytosol)
   Genes: bana:BARAN1_0251 or pxl:BS614_09975

22. Guanosine ribohydrolase (rxn15229_c), EC 3.2.2.1
   H2O + Guanosine <-> Guanine + beta-D-Ribofuranose  (cytosol)
   Genes: camu:CA2015_0053

23. Diphosphate 5-Phospho-Alpha-D-Ribosyltransferase (rxn32386_c), EC 2.4.2.22, 2.4.2.7, 2.4.2.8
   Guanine + PRPP -> GMP + PPi + H+  (cytosol)
   Genes: fpla:A4U99_00130 or syf:Synpcc7942_2454 or capr:EQM14_06090 or ruk:A4V00_09140

24. Deoxyguanosine:orthophosphate ribosyltransferase (rxn01446_c), EC 2.4.2.1, 2.4.2.4
   Guanine + deoxyribose-1-phosphate -> Deoxyguanosine + Phosphate  (cytosol)
   Genes: capr:EQM14_12430

25. dGTP triphosphohydrolase (rxn01352_c), EC 3.1.5.1
   dGTP + H2O <-> Triphosphate + Deoxyguanosine + H+  (cytosol)
   Genes: capr:EQM14_07515

26. Purine Nucleoside Phosphorylase (rxn30189_c), EC 2.4.2.1, 2.4.2.15
   Guanine + Ribose 1-phosphate -> Guanosine + Phosphate  (cytosol)
   Genes: capr:EQM14_12430

27. Inosinase (rxn37600_c), EC 3.2.2.1, 3.2.2.2
   H2O + Inosine <-> HYXN + beta-D-Ribofuranose  (cytosol)
   Genes: camu:CA2015_0053

28. Inosine:Phosphate Alpha-D-Ribosyltransferase (rxn01358_c), EC 2.4.2.1, 2.4.2.15
   HYXN + Ribose 1-phosphate -> Inosine + Phosphate  (cytosol)
   Genes: capr:EQM14_12430

29. Adenosine Deaminase (rxn31942_c), EC 3.5.4.4
   H2O + H+ + Adenosine <-> NH3 + Inosine  (cytosol)
   Genes: asi:ASU2_06370

30. 5'-AMP nucleotidase (rxn30907_c), EC 3.1.3.5, 3.1.3.99
   H2O + IMP <-> Phosphate + Inosine  (cytosol)
   Genes: bana:BARAN1_0251 or pxl:BS614_09975

31. Deoxyinosine:orthophosphate ribosyltransferase (rxn01985_c), EC 2.4.2.1, 2.4.2.4
   HYXN + deoxyribose-1-phosphate -> Deoxyinosine + Phosphate  (cytosol)
   Genes: capr:EQM14_12430

32. Deoxyadenosine Aminohydrolase (rxn32204_c), EC 3.5.4.4
   H2O + H+ + Deoxyadenosine <-> NH3 + Deoxyinosine  (cytosol)
   Genes: asi:ASU2_06370

33. Hypoxanthine Phosphoribosyltransferase (rxn32969_c), EC 2.4.2.8
   PRPP + HYXN -> PPi + H+ + IMP  (cytosol)
   Genes: capr:EQM14_06090

34. N-Ribosyladenine Ribohydrolase (rxn37586_c), EC 3.2.2.1, 3.2.2.7
   H2O + Adenosine <-> Adenine + beta-D-Ribofuranose  (cytosol)
   Genes: camu:CA2015_0053

35. Purine Nucleoside Phosphorylase (rxn30188_c), EC 2.4.2.1
   Adenosine + Phosphate <-> Adenine + Ribose 1-phosphate  (cytosol)
   Genes: capr:EQM14_12430

36. Deoxyadenosine:orthophosphate ribosyltransferase (rxn01859_c), EC 2.4.2.1
   Adenine + deoxyribose-1-phosphate -> Deoxyadenosine + Phosphate  (cytosol)
   Genes: capr:EQM14_12430

37. ADENPRIBOSYLTRAN-RXN (rxn38024_c), EC 2.4.2.7, 2.4.2.8
   PRPP + Adenine -> PPi + AMP + H+  (cytosol)
   Genes: syf:Synpcc7942_2454 or capr:EQM14_06090 or ruk:A4V00_09140

38. Amp Phosphoribohydrolase (rxn15018_c), EC 3.2.2.4
   H2O + AMP <-> alpha-D-Ribose 5-phosphate + Adenine  (cytosol)
   Genes: hmar:HVMH_2005

39. Xanthosine:Orthophosphate Ribosyltransferase (rxn33382_c), EC 2.4.2.-, 2.4.2.1
   XAN + Ribose 1-phosphate -> Xanthosine + Phosphate  (cytosol)
   Genes: capr:EQM14_12430

40. RXN0-363 (rxn32246_c), EC 3.2.2.1, 3.2.2.8
   H2O + Xanthosine <-> D-Ribose + XAN  (cytosol)
   Genes: camu:CA2015_0053

41. Xmp:Pyrophosphate Phosphoribosyltransferase (rxn33365_c), EC 2.4.2.22, 2.4.2.8
   PRPP + XAN -> XMP + PPi + H+  (cytosol)
   Genes: fpla:A4U99_00130 or capr:EQM14_06090

42. GMP synthase (rxn38134_c), EC 6.3.5.2
   H2O + ATP + L-Glutamine + XMP -> PPi + AMP + L-Glutamate + 3 H+ + GMP  (cytosol)
   Genes: fpla:A4U99_07100 or rbp:B6259_04090

43. Xanthosine 5'-Phosphate Phosphohydrolase (rxn33762_c), EC 3.1.3.5
   H2O + XMP -> Phosphate + Xanthosine  (cytosol)
   Genes: bana:BARAN1_0251 or pxl:BS614_09975

44. Sulfate Adenylyltransferase (rxn33490_c), EC 2.7.7.4
   PPi + APS -> Sulfate + ATP  (cytosol)
   Genes: kre:GWK63_08770 or brk:CWS35_01960 or fer:FNB15_04195 or cdq:BOQ54_18705 or sta:STHERM_c16170 or rpe:RPE_1761 or nio:NITINOP_1277

45. Adenylylsulfate Kinase (rxn27688_c), EC 2.7.1.25
   ATP + APS <-> ADP + 3-phosphoadenylylsulfate + H+  (cytosol)
   Genes: kre:GWK63_08770 or brk:CWS35_01960 or fer:FNB15_04195 or cdq:BOQ54_18705 or sta:STHERM_c16170 or rpe:RPE_1761 or nio:NITINOP_1277

46. Phosphoribosylaminoimidazole-Succinocarboxamide Synthetase (rxn37546_c), EC 6.3.2.6
   5'-Phosphoribosyl-4-carboxy-5-aminoimidazole + ATP + L-Aspartate -> SAICAR + ADP + Phosphate + 2 H+  (cytosol)
   Genes: ruj:E5Z56_09620

47. GTP diphosphohydrolase (diphosphate-forming) (rxn33568_c), EC 3.6.1.19, 3.6.1.8
   H2O + GTP -> PPi + 2 H+ + GMP  (cytosol)
   Genes: mthd:A3224_06475 or ntr:B0W44_04475 or capr:EQM14_08250

48. Inosine 5'-triphosphate pyrophosphohydrolase (rxn32148_c), EC 3.6.1.-, 3.6.1.19, 3.6.1.8
   H2O + ITP -> PPi + 2 H+ + IMP  (cytosol)
   Genes: mthd:A3224_06475 or ntr:B0W44_04475 or capr:EQM14_08250

49. ATP Pyrophosphatase (rxn33891_c), EC 3.6.1.8
   H2O + ATP -> PPi + AMP + 2 H+  (cytosol)
   Genes: mthd:A3224_06475

50. Gtp Diphosphokinase (rxn33193_c), EC 2.7.6.5
   ATP + GTP <-> Guanosine 5'-triphosphate,3'-diphosphate + AMP + 2 H+  (cytosol)
   Genes: capr:EQM14_09585 or bprs:CK3_14500

51. Guanosine-5'-Triphosphate,3'-Diphosphate Pyrophosphatase (rxn33412_c), EC 3.6.1.11, 3.6.1.40
   H2O + Guanosine 5'-triphosphate,3'-diphosphate -> Phosphate + H+ + Guanosine 3',5'-bis(diphosphate)  (cytosol)
   Genes: tid:Thein_0147

52. Guanosine-3',5'-bis(diphosphate) 3'-pyrophosphohydrolase (rxn33062_c), EC 3.1.7.2
   Guanosine 3',5'-bis(diphosphate) + H2O -> PPi + GDP  (cytosol)
   Genes: capr:EQM14_09585

53. APS:ATP adenylyltransferase (rxn35431_c), EC 2.7.7.53
   ATP + APS -> AppppA + Sulfate + H+  (cytosol)
   Genes: thm:CL1_0673

54. ADP:ATP adenylyltransferase (rxn35428_c), EC 2.7.7.53
   ATP + ADP -> Phosphate + H+ + AppppA  (cytosol)
   Genes: thm:CL1_0673

55. Adp-Ribose Pyrophosphatase (rxn28560_c), EC 3.6.1.-, 3.6.1.13, 3.6.1.21
   ADPribose + H2O -> AMP + 2 H+ + ribose-5-phosphate  (cytosol)
   Genes: capr:EQM14_00060

56. Urate,Nadh:Oxygen Oxidoreductase (5-Hydroxyisourate Forming) (rxn16356_c), EC 1.14.13.113
   Urate + NADH + O2 + H+ -> 5-Hydroxyisourate + H2O + NAD  (cytosol)
   Genes: kgy:EHF36_08190

57. 5-carboxyamino-1-(5-phospho-D-ribosyl)imidazole carboxymutase (rxn05115_c), EC 5.4.99.18
   5'-Phosphoribosyl-4-carboxy-5-aminoimidazole -> 5-phosphoribosyl-5-carboxyaminoimidazole + H+  (cytosol)
   Genes: iho:Igni_0334 or capr:EQM14_08610

58. 2'-Deoxyinosine-5'-triphosphate pyrophosphohydrolase (rxn02518_c), EC 3.6.1.-, 3.6.1.19
   dITP + H2O -> dIMP + PPi + 2 H+  (cytosol)
   Genes: ntr:B0W44_04475 or capr:EQM14_08250

59. XTP pyrophosphohydrolase (rxn01962_c), EC 3.6.1.-, 3.6.1.19, 3.6.1.66
   XTP + H2O -> PPi + 2 H+ + XMP  (cytosol)
   Genes: ntr:B0W44_04475 or capr:EQM14_08250

60. 2'-Deoxyguanosine 5'-triphosphate diphosphohydrolase (rxn32974_c), EC 3.6.1.-, 3.6.1.19
   H2O + dGTP -> PPi + 2 H+ + dGMP  (cytosol)
   Genes: ntr:B0W44_04475 or capr:EQM14_08250

61. 2'-Deoxyguanosine 5'-monophosphate phosphohydrolase (rxn32378_c), EC 3.1.3.5
   H2O + dGMP -> Phosphate + Deoxyguanosine  (cytosol)
   Genes: capr:EQM14_15220 or bana:BARAN1_0251 or pxl:BS614_09975

62. Glutamine Ribosylpyrophosphate 5-Phosphate Amidotransferase (rxn28100_c), EC 2.4.2.14
   H2O + L-Glutamine + PRPP -> PPi + L-Glutamate + H+ + 5-Phosphoribosylamine  (cytosol)
   Genes: phx:KGNDJEFE_02187

63. Phosphoribosylglycinamide Synthetase (rxn27916_c), EC 6.3.4.13
   5-Phosphoribosylamine + ATP + Glycine -> ADP + Phosphate + H+ + GAR  (cytosol)
   Genes: rbp:B6259_08320

64. 2'-Deoxyadenosine 5'-monophosphate phosphohydrolase (rxn33474_c), EC 3.1.3.5
   H2O + dAMP -> Phosphate + Deoxyadenosine  (cytosol)
   Genes: capr:EQM14_15220 or bana:BARAN1_0251 or pxl:BS614_09975

65. Ureidoglycolase (rxn27429_c), EC 4.3.2.3
   Ureidoglycolate <-> Glyoxalate + Urea  (cytosol)
   Genes: cmiu:B1H56_01685

66. 5'-Nucleotidase (rxn31973_c), EC 3.1.3.5
   H2O + AMP -> Phosphate + Adenosine  (cytosol)
   Genes: bana:BARAN1_0251 or pxl:BS614_09975